A KEGG organism pathway
Organism: Aquifex aeolicus (Prokaryotes > Bacteria > Aquificota > Aquifex)
Genes are placed on KEGG's reference pathway by orthology. The organism may not use every step.

Reactions
* (Z)-But-2-ene-1,2,3-tricarboxylate <=> (2S,3R)-3-Hydroxybutane-1,2,3-tricarboxylate. (2S,3R)-3-Hydroxybutane-1,2,3-tricarboxylate <=> (Z)-But-2-ene-1,2,3-tricarboxylate + H2O (R04425, EC 4.2.1.99). Catalysed by aconitate hydratase A / 2-methylisocitrate dehydratase: aco (aq_1784).
* Propanoyl-CoA => 2-Oxobutanoate. 2 Oxidized ferredoxin + 2-Oxobutanoate + CoA <=> 2 Reduced ferredoxin + Propanoyl-CoA + CO2 + 2 H+ (R01199, EC 1.2.7.1). Catalysed by pyruvate ferredoxin oxidoreductase alpha subunit: forA2 (aq_1167), forA1 (aq_1195); pyruvate ferredoxin oxidoreductase beta subunit: forB2 (aq_1168), forB1 (aq_1196); pyruvate ferredoxin oxidoreductase delta subunit: fdx2 (aq_1171a); pyruvate ferredoxin oxidoreductase gamma subunit: forG2 (aq_1169), forG1 (aq_1200).
* Enzyme N6-(dihydrolipoyl)lysine => Enzyme N6-(lipoyl)lysine. Enzyme N6-(dihydrolipoyl)lysine + NAD+ <=> Enzyme N6-(lipoyl)lysine + NADH + H+ (R07618, EC 1.8.1.4). Catalysed by dihydrolipoyl dehydrogenase: lpdA (aq_736).
* Acetyl-CoA => Malonyl-CoA. ATP + Acetyl-CoA + HCO3- <=> ADP + Orthophosphate + Malonyl-CoA (R00742, EC 6.4.1.2). Catalysed by acetyl-CoA carboxylase, biotin carboxylase subunit: accC1 (aq_1664); acetyl-CoA carboxylase carboxyl transferase subunit alpha: accA (aq_1206); acetyl-CoA carboxylase carboxyl transferase subunit beta: accD (aq_445); acetyl-CoA carboxylase biotin carboxyl carrier protein: accB (aq_1363).
* Succinate <=> Succinyl-CoA. ATP + Succinate + CoA <=> ADP + Orthophosphate + Succinyl-CoA (R00405, EC 6.2.1.5). Catalysed by succinyl-CoA synthetase alpha subunit: sucD2 (aq_1622); succinyl-CoA synthetase beta subunit: sucC2 (aq_1620).

Compounds on the reference map, across all species
Acetyl-CoA; Succinate; Thiamin diphosphate; Malonyl-CoA; Succinyl-CoA; beta-Alanine; Propanoyl-CoA; 2-Oxobutanoate; Glycerone phosphate; Propanoate; (S)-Lactate; 3-Oxopropanoate; (S)-Lactaldehyde; Propanal; Acrylic acid; Methylglyoxal; Propane-1,2-diol; (S)-Methylmalonyl-CoA; Propynoate; Lactoyl-CoA; Propenoyl-CoA; 3-Hydroxypropanoate; (R)-Methylmalonyl-CoA; Methylmalonate; 2-Methylcitrate; beta-Alanyl-CoA; Propanoyl phosphate; (Z)-But-2-ene-1,2,3-tricarboxylate; (2S,3R)-3-Hydroxybutane-1,2,3-tricarboxylate; Hydroxyacetone; 3-Hydroxypropionyl-CoA; Propane-1-ol; Propionyladenylate; 2-Hydroxybutanoic acid; 3-Oxopropionyl-CoA; (S)-Methylmalonate semialdehyde; Enzyme N6-(lipoyl)lysine; Enzyme N6-(dihydrolipoyl)lysine; 2-(alpha-Hydroxypropyl)thiamine diphosphate; Enzyme N6-(S-propyldihydrolipoyl)lysine; 2-Methyl-trans-aconitate

Name of this pathway: Propanoate metabolism - Aquifex aeolicus
KEGG pathway aae00640
Class: Metabolism > Carbohydrate metabolism

Related pathways
* Glycolysis / Gluconeogenesis; Citrate cycle (TCA cycle); Glycine, serine and threonine metabolism; Cysteine and methionine metabolism; Valine, leucine and isoleucine degradation; beta-Alanine metabolism; Pyruvate metabolism; C5-Branched dibasic acid metabolism; Pantothenate and CoA biosynthesis
